A KEGG organism pathway
Organism: Primulina eburnea (Eukaryotes > Plants > Eudicots > African violet family)
Projected from a reference pathway through KEGG orthologs, so not all of it need apply to this organism.

Genes
- 140832965: ISWI chromatin-remodeling complex ATPase CHR17-like [K11654; EC 5.6.2.-]
- 140833871: ISWI chromatin-remodeling complex ATPase CHR11-like [K11654; EC 5.6.2.-]
- 140823183: DNA polymerase II subunit B4 [K02326; EC 2.7.7.7]
- 140803515: WD-40 repeat-containing protein MSI4-like [K10752]
- 140809428: histone-binding protein MSI1 isoform X1 [K10752]
- 140814840: WD-40 repeat-containing protein MSI2-like [K10752]
- 140817769: WD-40 repeat-containing protein MSI4-like [K10752]
- 140818096: WD-40 repeat-containing protein MSI4-like [K10752]
- 140819286: WD-40 repeat-containing protein MSI4-like [K10752]
- 140829574: histone-binding protein MSI1-like isoform X1 [K10752]
- 140824973: CHD3-type chromatin-remodeling factor PICKLE-like isoform X1 [K11643; EC 5.6.2.-]
- 140834037: uncharacterized protein isoform X1 [K11643; EC 5.6.2.-]
- 140808905: histone deacetylase 19-like [K06067; EC 3.5.1.98]
- 140809066: histone deacetylase 19 isoform X1 [K06067; EC 3.5.1.98]
- 140829362: histone deacetylase 6 [K06067; EC 3.5.1.98]
- 140840001: histone deacetylase 9-like isoform X1 [K06067; EC 3.5.1.98]
- 140841510: histone deacetylase 19-like [K06067; EC 3.5.1.98]
- 140842392: histone deacetylase 9 isoform X1 [K06067; EC 3.5.1.98]
- 140839653: ATP-dependent helicase BRM-like isoform X1 [K11647; EC 5.6.2.-]
- 140842716: ATP-dependent helicase BRM-like [K11647; EC 5.6.2.-]
- 140841991: chromatin structure-remodeling complex protein BSH [K11648]
- 140814313: SWI/SNF complex subunit SWI3D-like isoform X1 [K11649]
- 140819359: SWI/SNF complex subunit SWI3C-like [K11649]
- 140819385: SWI/SNF complex subunit SWI3A [K11649]
- 140820830: SWI/SNF complex subunit SWI3D-like [K11649]
- 140832868: SWI/SNF complex subunit SWI3B [K11649]
- 140837441: SWI/SNF complex subunit SWI3C-like [K11649]
- 140822244: SWI/SNF complex component SNF12 homolog isoform X1 [K11650]
- 140826549: SWI/SNF complex component SNF12 homolog [K11650]
- 140837749: SWI/SNF complex component SNF12 homolog [K11650]
- 140836516: actin-related protein 4-like isoform X1 [K11340]
- 140838424: actin-related protein 4-like [K11340]
- 140804212: uncharacterized protein [K22184]
- 140809075: uncharacterized protein [K22184]
- 140822707: uncharacterized protein isoform X1 [K22184]
- 140827581: uncharacterized protein [K22184]
- 140828222: uncharacterized protein [K22184]
- 140842310: uncharacterized protein [K22184]
- 140825325: chromatin-remodeling ATPase INO80 isoform X1 [K11665; EC 5.6.2.-]
- 140828346: protein EIN6 ENHANCER [K11667]
- 140810028: uncharacterized protein [K11671]
- 140835248: LOW QUALITY PROTEIN: uncharacterized protein [K11671]
- 140809415: ubiquitin carboxyl-terminal hydrolase 2-like [K05610; EC 3.4.19.12]
- 140835835: ubiquitin carboxyl-terminal hydrolase 2-like [K05610; EC 3.4.19.12]
- 140830970: ruvB-like protein 1 [K04499; EC 5.6.2.4]
- 140834044: LOW QUALITY PROTEIN: ruvB-like protein 1 [K04499; EC 5.6.2.4]
- 140806114: uncharacterized protein [K11338; EC 5.6.2.3]
- 140841337: uncharacterized protein [K11338; EC 5.6.2.3]
- 140804506: actin-related protein 5 [K11672]
- 140835194: actin-related protein 9 isoform X1 [K11673]
- 140839570: protein PHOTOPERIOD-INDEPENDENT EARLY FLOWERING 1-like isoform X1 [K11661; EC 5.6.2.-]
- 140842803: protein PHOTOPERIOD-INDEPENDENT EARLY FLOWERING 1-like isoform X1 [K11661; EC 5.6.2.-]
- 140830375: SWR1-complex protein 4-like [K11324]
- 140833699: SWR1-complex protein 4-like [K11324]
- 140823765: transcription initiation factor TFIID subunit 14b-like [K11341]
- 140841822: transcription initiation factor TFIID subunit 14b-like isoform X1 [K11341]
- 140841837: transcription initiation factor TFIID subunit 14b-like isoform X1 [K11341]
- 140824176: LOW QUALITY PROTEIN: SWR1 complex subunit 2 [K11664]
- 140809409: histone H2A variant 1 [K11251]
- 140811866: histone H2A.6-like [K11251]
- 140813693: histone H2A.6 [K11251]
- 140823323: histone H2AX-like [K11251]
- 140824669: histone H2A [K11251]
- 140825046: probable histone H2A variant 3 [K11251]
- 140830978: histone H2A.2 [K11251]
- 140831555: histone H2A variant 1 [K11251]
- 140831983: probable histone H2A variant 3 [K11251]
- 140832116: histone H2AX-like [K11251]
- 140833740: histone H2AX [K11251]
- 140834061: histone H2A.2 [K11251]
- 140834438: probable histone H2A variant 3 [K11251]
- 140836965: probable histone H2A.1 [K11251]
- 140842527: histone H2A-like [K11251]
- 140839645: LOW QUALITY PROTEIN: actin-related protein 6-like [K11662]
- 140840574: SWR1 complex subunit 6 [K11663]
- 140836453: uncharacterized protein isoform X1 [K08874]
- 140838354: transcription-associated protein 1-like [K08874]
- 140816460: protein MRG1-like isoform X1 [K11339]
- 140821763: protein MRG1-like isoform X1 [K11339]
- 140826453: protein MRG1-like isoform X1 [K11339]
- 140808951: uncharacterized protein [K11322]
- 140803541: uncharacterized protein [K11344]
- 140811538: uncharacterized protein [K11344]

The pathway described above: ATP-dependent chromatin remodeling - Primulina eburnea
KEGG pathway pebu03082
Class: Genetic Information Processing > Chromosome
